A KEGG organism pathway
Organism: Rhodopseudomonas boonkerdii (Prokaryotes > Bacteria > Alphaproteobacteria > Rhodopseudomonas)
Derived from the reference map by orthology, which does not show that the pathway is active here.

Reactions
4-Methylbenzyl alcohol => p-Tolualdehyde. 4-Methylbenzyl alcohol + NAD+ <=> p-Tolualdehyde + NADH + H+ (R05282, EC 1.1.1.90). Catalysed by aryl-alcohol dehydrogenase: E0H22_04270.
2-Methylbenzyl alcohol => 2-Methylbenzaldehyde. 2-Methylbenzyl alcohol + NAD+ <=> 2-Methylbenzaldehyde + NADH + H+ (R05348, EC 1.1.1.90). Catalysed by aryl-alcohol dehydrogenase: E0H22_04270.
3-Methylbenzyl alcohol => 3-Methylbenzaldehyde. 3-Methylbenzyl alcohol + NAD+ <=> 3-Methylbenzaldehyde + NADH + H+ (R05347, EC 1.1.1.90). Catalysed by aryl-alcohol dehydrogenase: E0H22_04270.
2-Hydroxy-2,4-pentadienoate => 4-Hydroxy-2-oxopentanoate. 2-Hydroxy-2,4-pentadienoate + H2O <=> 4-Hydroxy-2-oxopentanoate (R02601, EC 4.2.1.80). Catalysed by 2-keto-4-pentenoate hydratase: E0H22_14520.
4-Methylcatechol => 2-Hydroxy-5-methyl-cis,cis-muconic semialdehyde. 4-Methylcatechol + Oxygen <=> 2-Hydroxy-5-methyl-cis,cis-muconic semialdehyde (R05295, EC 1.13.11.2). Catalysed by catechol 2,3-dioxygenase: E0H22_24700.
2-Hydroxy-5-methyl-cis,cis-muconate <=> 2-Oxo-5-methyl-cis-muconate (R05389, EC 5.3.2.6). Catalysed by 4-oxalocrotonate tautomerase: E0H22_06690.
2,3-Dihydroxytoluene => 2-Hydroxy-6-keto-2,4-heptadienoate. 2,3-Dihydroxytoluene + Oxygen <=> 2-Hydroxy-6-keto-2,4-heptadienoate (R04089, EC 1.13.11.2). Catalysed by catechol 2,3-dioxygenase: E0H22_24700.

Name of this pathway: Xylene degradation - Rhodopseudomonas boonkerdii
KEGG pathway rbk00622
Class: Metabolism > Xenobiotics biodegradation and metabolism
